Phospholipid metabolism in Brenneria roseae subsp. americana

Class: Lipid metabolism. Proteins placed by automatic annotation (unreviewed entries).

Member: acyl phosphate:glycerol-3-phosphate acyltransferase (EC 2.3.1.275). Genes: plsY (B4923_01630, A0A2U1U2G5)
  an acyl phosphate + sn-glycerol 3-phosphate = a 1-acyl-sn-glycero-3-phosphate + phosphate [RHEA:34075]
Member: phosphate acyltransferase (EC 2.3.1.274). Genes: plsX (B4923_04590, A0A2U1TXR5)
  a fatty acyl-[ACP] + phosphate = an acyl phosphate + holo-[ACP] [RHEA:42292]
